A KEGG organism pathway
Organism: Saccharomycodes ludwigii (Eukaryotes > Fungi > Ascomycetes > Saccharomycetes)
Projected from a reference pathway through KEGG orthologs, so not all of it need apply to this organism.

[Reaction sequence 1]
1) Glycine => 5-Aminolevulinate. Succinyl-CoA + Glycine <=> 5-Aminolevulinate + CoA + CO2 (R00830, EC 2.3.1.37). Catalysed by 5-aminolevulinate synthase: SCDLUD_001923.
2) 5-Aminolevulinate => Porphobilinogen. 2 5-Aminolevulinate <=> Porphobilinogen + 2 H2O (R00036, EC 4.2.1.24). Catalysed by porphobilinogen synthase: SCDLUD_001449.
3) Porphobilinogen => Hydroxymethylbilane. 4 Porphobilinogen + H2O <=> Hydroxymethylbilane + 4 Ammonia (R00084, EC 2.5.1.61). Catalysed by hydroxymethylbilane synthase: SCDLUD_002035.
4) Hydroxymethylbilane => Uroporphyrinogen III. Hydroxymethylbilane <=> Uroporphyrinogen III + H2O (R03165, EC 4.2.1.75). Catalysed by uroporphyrinogen-III synthase: SCDLUD_002221.
5) Uroporphyrinogen III => Coproporphyrinogen III. Uroporphyrinogen III <=> Coproporphyrinogen III + 4 CO2 (R03197, EC 4.1.1.37). Catalysed by uroporphyrinogen decarboxylase: SCDLUD_003720.
6) Coproporphyrinogen III => Protoporphyrinogen IX. Coproporphyrinogen III + Oxygen <=> Protoporphyrinogen IX + 2 CO2 + 2 H2O (R03220, EC 1.3.3.3). Catalysed by coproporphyrinogen III oxidase: SCDLUD_003702.
7) Protoporphyrinogen IX => Protoporphyrin. Protoporphyrinogen IX + 3 Oxygen <=> Protoporphyrin + 3 Hydrogen peroxide (R03222, EC 1.3.3.4). Catalysed by protoporphyrinogen/coproporphyrinogen III oxidase: SCDLUD_005196.
8) Protoporphyrin => Heme. Protoporphyrin + Fe2+ <=> Heme + 2 H+ (R00310, EC 4.98.1.1). Catalysed by protoporphyrin/coproporphyrin ferrochelatase: SCDLUD_000900.

[Reaction sequence 2 (genes listed for only part of it)]
1) L-Glutamyl-tRNA(Glu) => (S)-4-Amino-5-oxopentanoate. Reaction R04109. No gene is listed for this step.
2) (S)-4-Amino-5-oxopentanoate => 5-Aminolevulinate. Reaction R02272. No gene is listed for this step.
3) 5-Aminolevulinate => Porphobilinogen. Reaction R00036 (SCDLUD_001449), as in step 2 of reaction sequence 1.
4) Porphobilinogen => Hydroxymethylbilane. Reaction R00084 (SCDLUD_002035), as in step 3 of reaction sequence 1.
5) Hydroxymethylbilane => Uroporphyrinogen III. Reaction R03165 (SCDLUD_002221), as in step 4 of reaction sequence 1.
6) Uroporphyrinogen III => Coproporphyrinogen III. Reaction R03197 (SCDLUD_003720), as in step 5 of reaction sequence 1.
7) Coproporphyrinogen III => Coproporphyrin III. Coproporphyrinogen III + 3 Oxygen <=> Coproporphyrin III + 3 Hydrogen peroxide (R04178, EC 1.3.3.15). Catalysed by protoporphyrinogen/coproporphyrinogen III oxidase: SCDLUD_005196.
8) Coproporphyrin III => Fe-coproporphyrin III. Fe-coproporphyrin III + 2 H+ <=> Coproporphyrin III + Fe2+ (R11329, EC 4.99.1.9). Catalysed by protoporphyrin/coproporphyrin ferrochelatase: SCDLUD_000900.
9) Fe-coproporphyrin III => Heme. Reaction R11522. No gene is listed for this step.

[Further reactions]
Uroporphyrinogen III => Precorrin 2. 2 S-Adenosyl-L-methionine + Uroporphyrinogen III <=> 2 S-Adenosyl-L-homocysteine + Precorrin 2 (R03194, EC 2.1.1.107). Catalysed by uroporphyrin-III C-methyltransferase: SCDLUD_003163.
L-Glutamate => L-Glutamyl-tRNA(Glu). tRNA(Glu) + L-Glutamate + ATP <=> L-Glutamyl-tRNA(Glu) + Diphosphate + AMP (R05578, EC 6.1.1.17). Catalysed by glutamyl-tRNA synthetase: SCDLUD_000500, SCDLUD_002262.
Uroporphyrinogen I => Coproporphyrinogen I. Uroporphyrinogen I <=> Coproporphyrinogen I + 4 CO2 (R04972, EC 4.1.1.37). Catalysed by uroporphyrinogen decarboxylase: SCDLUD_003720.
Fe2+ => Fe3+. Oxygen + 4 Fe2+ + 4 H+ <=> 4 Fe3+ + 2 H2O (R00078, EC 1.16.3.1). Catalysed by frataxin: SCDLUD_002729.
Heme => Cytochrome c. Cytochrome c <=> Apocytochrome c + Heme (R02480, EC 4.4.1.17). Catalysed by cytochrome c heme-lyase: SCDLUD_003096, SCDLUD_003363.
Heme => Heme O. Heme + H2O + trans,trans-Farnesyl diphosphate <=> Heme O + Diphosphate (R07411, EC 2.5.1.141). Catalysed by heme o synthase: SCDLUD_002195.
Heme O => Heme A. Heme O + H2O + 2 Acceptor <=> Heme A + 2 Reduced acceptor (R07412, EC 1.17.99.9). Catalysed by heme a synthase: SCDLUD_001614.

This pathway is Porphyrin metabolism - Saccharomycodes ludwigii.
KEGG pathway slud00860
Class: Metabolism > Metabolism of cofactors and vitamins

[Modules complete in this genome]
Heme biosynthesis, animals and fungi, glycine => heme (M00868)
